Pathway: Arginine biosynthesis - Constantimarinum furrinae
KEGG pathway alti00220
Organism: Constantimarinum furrinae (Prokaryotes > Bacteria > Bacteroidota > Constantimarinum)
The steps and any description are KEGG's general ones. This genome's genes are matched to them by orthology.
Only part of this genome's gene assignments is listed here.
Class: Metabolism > Amino acid metabolism

Reactions
- L-Glutamate <=> Ammonia. L-Glutamate + NADP+ + H2O <=> 2-Oxoglutarate + Ammonia + NADPH + H+ (R00248, EC 1.4.1.4). Catalysed by glutamate dehydrogenase (NADP+): ALE3EI_1057.
- 2-Oxoglutarate => L-Glutamate. L-Aspartate + 2-Oxoglutarate <=> Oxaloacetate + L-Glutamate (R00355, EC 2.6.1.1). Catalysed by aspartate aminotransferase: ALE3EI_0250.
